Organism: Larkinella punicea. Proteins placed by automatic annotation (unreviewed entries).

Sub-pathway: L-leucine from 3-methyl-2-oxobutanoate
Step 2 of 4: 3-isopropylmalate dehydratase (EC 4.2.1.33). Genes: leuC (DUE52_19510, A0A368JK60), leuD (DUE52_19505, A0A368JP15)
  (2R,3S)-3-isopropylmalate = (2S)-2-isopropylmalate [RHEA:32287]
Step 3 of 4: 3-isopropylmalate dehydrogenase (EC 1.1.1.85). Genes: leuB (DUE52_19500, A0A368JJS8)
  (2R,3S)-3-isopropylmalate + NAD(+) = 4-methyl-2-oxopentanoate + CO2 + NADH [RHEA:32271]
Step 4 of 4: branched-chain-amino-acid transaminase (EC 2.6.1.42). Genes: DUE52_31665 (A0A368JEJ9)
  L-valine + 2-oxoglutarate = 3-methyl-2-oxobutanoate + L-glutamate [RHEA:24813]
  L-isoleucine + 2-oxoglutarate = (S)-3-methyl-2-oxopentanoate + L-glutamate [RHEA:24801]
  L-leucine + 2-oxoglutarate = 4-methyl-2-oxopentanoate + L-glutamate [RHEA:18321]

Pathway: L-leucine biosynthesis (amino-acid biosynthesis) in Larkinella punicea.
